A KEGG organism pathway
Organism: Chthonomonas calidirosea (Prokaryotes > Bacteria > Armatimonadota > Chthonomonas)
Genes are placed on KEGG's reference pathway by orthology. The organism may not use every step.

Reaction sequence 1:
1. Glycine + Lipoylprotein <=> [Protein]-S8-aminomethyldihydrolipoyllysine + CO2 (R03425, EC 1.4.4.2). Catalysed by glycine cleavage system P protein (glycine dehydrogenase) subunit 1: CCALI_00425; glycine cleavage system P protein (glycine dehydrogenase) subunit 2: CCALI_00426.
2. [Protein]-S8-aminomethyldihydrolipoyllysine + Tetrahydrofolate <=> Dihydrolipoylprotein + 5,10-Methylenetetrahydrofolate + Ammonia (R04125, EC 2.1.2.10). Catalysed by glycine cleavage system T protein (aminomethyltransferase): CCALI_00423.
3. Dihydrolipoylprotein => Lipoylprotein. Dihydrolipoylprotein + NAD+ <=> Lipoylprotein + NADH + H+ (R03815, EC 1.8.1.4). Catalysed by dihydrolipoyl dehydrogenase: CCALI_00365.
4. From the substrate of step 2: Glycine + Tetrahydrofolate => Ammonia + 5,10-Methylenetetrahydrofolate. Glycine + Tetrahydrofolate + NAD+ <=> 5,10-Methylenetetrahydrofolate + Ammonia + CO2 + NADH + H+ (R01221, EC 1.4.1.27). Catalysed by glycine cleavage system P protein (glycine dehydrogenase) subunit 1: CCALI_00425; glycine cleavage system P protein (glycine dehydrogenase) subunit 2: CCALI_00426; dihydrolipoyl dehydrogenase: CCALI_00365; glycine cleavage system T protein (aminomethyltransferase): CCALI_00423; glycine cleavage system H protein: CCALI_00424.

Reaction sequence 2 (genes listed for only part of it):
1. L-Aspartate => 4-Phospho-L-aspartate. ATP + L-Aspartate <=> ADP + 4-Phospho-L-aspartate (R00480, EC 2.7.2.4). Catalysed by aspartate kinase: CCALI_00510.
2. 4-Phospho-L-aspartate => L-Aspartate 4-semialdehyde. L-Aspartate 4-semialdehyde + Orthophosphate + NADP+ <=> 4-Phospho-L-aspartate + NADPH + H+ (R02291, EC 1.2.1.11). Catalysed by aspartate-semialdehyde dehydrogenase: CCALI_02467.
3. L-Aspartate 4-semialdehyde <=> L-Homoserine. L-Homoserine + NAD+ <=> L-Aspartate 4-semialdehyde + NADH + H+ (R01773, EC 1.1.1.3). Catalysed by homoserine dehydrogenase: CCALI_00887. Alternatively: L-Homoserine + NADP+ <=> L-Aspartate 4-semialdehyde + NADPH + H+ (R01775, EC 1.1.1.3). Catalysed by homoserine dehydrogenase: CCALI_00887.
4. L-Homoserine => O-Phospho-L-homoserine. Reaction R01771. No gene is listed for this step.
5. O-Phospho-L-homoserine => L-Threonine. O-Phospho-L-homoserine + H2O <=> L-Threonine + Orthophosphate (R01466, EC 4.2.3.1). Catalysed by threonine synthase: CCALI_00394, CCALI_01644.

Reaction sequence 3 (genes listed for only part of it):
1. 3-Phospho-D-glycerate <=> 3-Phosphonooxypyruvate. 3-Phospho-D-glycerate + NAD+ <=> 3-Phosphonooxypyruvate + NADH + H+ (R01513, EC 1.1.1.95). Catalysed by D-3-phosphoglycerate dehydrogenase / 2-oxoglutarate reductase: CCALI_02451.
2. 3-Phosphonooxypyruvate <=> O-Phospho-L-serine. O-Phospho-L-serine + 2-Oxoglutarate <=> 3-Phosphonooxypyruvate + L-Glutamate (R04173, EC 2.6.1.52). Catalysed by phosphoserine aminotransferase: CCALI_00700.
3. O-Phospho-L-serine => L-Serine. Reaction R00582. No gene is listed for this step.

Further reactions:
- Sarcosine => Glycine. Sarcosine + H2O + Oxygen <=> Glycine + Formaldehyde + Hydrogen peroxide (R00610, EC 1.5.3.1). Catalysed by sarcosine oxidase: CCALI_01332.
- Glycine <=> L-Serine. 5,10-Methylenetetrahydrofolate + Glycine + H2O <=> Tetrahydrofolate + L-Serine (R00945, EC 2.1.2.1). Catalysed by glycine hydroxymethyltransferase: CCALI_02644.
- L-Cystathionine <=> L-Cysteine. L-Cystathionine + H2O <=> L-Cysteine + Ammonia + 2-Oxobutanoate (R01001, EC 4.4.1.1). Catalysed by cystathionine gamma-lyase: CCALI_02068.
- L-Threonine <=> Glycine. L-Threonine <=> Glycine + Acetaldehyde (R00751, EC 4.1.2.48). Catalysed by threonine aldolase: CCALI_01096.
- Glycine <=> L-2-Amino-3-oxobutanoic acid. Acetyl-CoA + Glycine <=> CoA + L-2-Amino-3-oxobutanoic acid (R00371, EC 2.3.1.29). Catalysed by glycine C-acetyltransferase: CCALI_01271.
- Glycine <=> Glyoxylate. Glycine + 2-Oxoglutarate <=> Glyoxylate + L-Glutamate (R00372, EC 2.6.1.44). Catalysed by alanine-glyoxylate transaminase / serine-glyoxylate transaminase / serine-pyruvate transaminase: CCALI_00465.
- Glycine <=> L-Allothreonine. L-Allothreonine <=> Glycine + Acetaldehyde (R06171, EC 4.1.2.48). Catalysed by threonine aldolase: CCALI_01096.
- L-Threonine => L-2-Amino-3-oxobutanoic acid. L-Threonine + NAD+ <=> L-2-Amino-3-oxobutanoic acid + NADH + H+ (R01465, EC 1.1.1.103). Catalysed by threonine 3-dehydrogenase: CCALI_01923.
- L-Serine <=> Hydroxypyruvate. L-Serine + Pyruvate <=> Hydroxypyruvate + L-Alanine (R00585, EC 2.6.1.51). Catalysed by alanine-glyoxylate transaminase / serine-glyoxylate transaminase / serine-pyruvate transaminase: CCALI_00465.
- L-Serine <=> Glycine. L-Serine + Glyoxylate <=> Hydroxypyruvate + Glycine (R00588, EC 2.6.1.45). Catalysed by alanine-glyoxylate transaminase / serine-glyoxylate transaminase / serine-pyruvate transaminase: CCALI_00465.
- L-Serine => L-Tryptophan. L-Serine + Indoleglycerol phosphate <=> L-Tryptophan + D-Glyceraldehyde 3-phosphate + H2O (R02722, EC 4.2.1.20). Catalysed by tryptophan synthase alpha chain: CCALI_02664; tryptophan synthase beta chain: CCALI_02665.
- D-Glycerate => 2-Phospho-D-glycerate. D-Glycerate + ATP <=> 2-Phospho-D-glycerate + ADP (R08572, EC 2.7.1.165). Catalysed by glycerate 2-kinase: CCALI_01412.
- 2-Phospho-D-glycerate <=> 3-Phospho-D-glycerate (R01518, EC 5.4.2.11, 5.4.2.12). Catalysed by 2,3-bisphosphoglycerate-dependent phosphoglycerate mutase: CCALI_02366; 2,3-bisphosphoglycerate-independent phosphoglycerate mutase: CCALI_00497.

This pathway is Glycine, serine and threonine metabolism - Chthonomonas calidirosea.
KEGG pathway ccz00260
Class: Metabolism > Amino acid metabolism

Modules complete in this genome:
- Glycine cleavage system (M00621)
